Pathway: Tyrosine metabolism - Terrisporobacter hibernicus
KEGG pathway tem00350
Organism: Terrisporobacter hibernicus (Prokaryotes > Bacteria > Clostridia > Terrisporobacter)
Derived from the reference map by orthology, which does not show that the pathway is active here.
Only part of this genome's gene assignments is listed here.
Class: Metabolism > Amino acid metabolism

Reactions:
* L-Tyrosine <=> 3-(4-Hydroxyphenyl)pyruvate. L-Tyrosine + 2-Oxoglutarate <=> 3-(4-Hydroxyphenyl)pyruvate + L-Glutamate (R00734, EC 2.6.1.1, 2.6.1.57, 2.6.1.9). Catalysed by aspartate aminotransferase: JW646_03050, JW646_09835, JW646_15270; histidinol-phosphate aminotransferase: hisC (JW646_17370); aromatic-amino-acid transaminase: JW646_11600.
* 3,4-Dihydroxyphenylethyleneglycol <=> 3,4-Dihydroxymandelaldehyde. 3,4-Dihydroxyphenylethyleneglycol + NAD+ <=> 3,4-Dihydroxymandelaldehyde + NADH + H+ (R04880, EC 1.1.1.1). Catalysed by acetaldehyde dehydrogenase / alcohol dehydrogenase: adhE (JW646_06585), adhE (JW646_13850), adhE (JW646_13875); alcohol dehydrogenase: JW646_00890.
